Cytoskeleton organisation > microfilament network > myosin microfilament-based motor protein activities
Durio zibethinus, MapMan bin assignment (PLAZA 5.0)

Identifier: 20.2.4
Parent bin: Cytoskeleton organisation > microfilament network
Child terms with annotated genes: Cytoskeleton organisation > microfilament network > myosin microfilament-based motor protein activities > class XI myosin (12); Cytoskeleton organisation > microfilament network > myosin microfilament-based motor protein activities > class VIII myosin (5); Cytoskeleton organisation > microfilament network > myosin microfilament-based motor protein activities > myosin receptor (MyoB) (12); Cytoskeleton organisation > microfilament network > myosin microfilament-based motor protein activities > myosin adaptor protein (MadA) (5); Cytoskeleton organisation > microfilament network > myosin microfilament-based motor protein activities > myosin adaptor protein (MadB) (4)

Cytoskeleton organisation > microfilament network > myosin microfilament-based motor protein activities > class XI myosin (12):
Duzib138G1862, Duzib211G0550, Duzib168G2381, Duzib150G1538, Duzib138G0634, Duzib177G0968, Duzib150G0166, Duzib213G0306, Duzib128G0361, Duzib106G1291, Duzib235G1291, Duzib168G0447

Cytoskeleton organisation > microfilament network > myosin microfilament-based motor protein activities > class VIII myosin (5):
- Duzib052G0298
- Duzib132G0767
- Duzib170G0125
- Duzib213G0644
- Duzib248G0471

Cytoskeleton organisation > microfilament network > myosin microfilament-based motor protein activities > myosin receptor (MyoB) (12):
Duzib068G1195, Duzib084G0864, Duzib128G1462, Duzib133G0219, Duzib133G0642, Duzib138G1162, Duzib177G0461, Duzib205G0246, Duzib211G0301, Duzib248G0058, Duzib251G0412, Duzib268G0392

Cytoskeleton organisation > microfilament network > myosin microfilament-based motor protein activities > myosin adaptor protein (MadA) (5):
Duzib211G0525, Duzib138G0329, Duzib212G0118, Duzib151G0381, Duzib168G0243

Cytoskeleton organisation > microfilament network > myosin microfilament-based motor protein activities > myosin adaptor protein (MadB) (4):
Duzib168G0614, Duzib170G1077, Duzib187G0833, Duzib213G0148
